Pathway: Acute myeloid leukemia - Piliocolobus tephrosceles (Ugandan red Colobus)
KEGG pathway pteh05221
Organism: Piliocolobus tephrosceles (Ugandan red Colobus) (Eukaryotes > Animals > Mammals > Primates)
Projected from a reference pathway through KEGG orthologs, so not all of it need apply to this organism.
Class: Human Diseases > Cancer: specific types

[Interactions and regulation (reference wiring, genes placed by orthology)]
- KIT activates PIK3CA group (PIK3CA, PIK3CB, PIK3CD, PIK3R1, PIK3R3, PIK3R2), GRB2 and STAT5A/STAT5B/111537369 [STAT3].
- GRB2 activates SOS1/SOS2.
- SOS1/SOS2 activates KRAS/NRAS.
- KRAS/NRAS activates PIK3CA group and BRAF/RAF1/ARAF.
- PIK3CA group is linked to AKT1/AKT3/AKT2 via Phosphatidylinositol-3,4,5-trisphosphate.
- AKT1/AKT3/AKT2 activates CHUK/IKBKB and MTOR by phosphorylation.
- AKT1/AKT3/AKT2 inhibits BAD by phosphorylation.
- CHUK/IKBKB acts indirectly on NFKB1/RELA.
- MTOR activates RPS6KB2.
- MTOR inhibits EIF4EBP1.
- BRAF/RAF1/ARAF activates MAP2K1/MAP2K2 by phosphorylation.
- MAP2K1/MAP2K2 activates MAPK3/MAPK1 by phosphorylation.
- STAT5A/STAT5B/111537369 [STAT3] induces expression of PIM1 and PIM2.
- FLT3 activates PIK3CA group, GRB2 and STAT5A/STAT5B/111537369 [STAT3].
- FLT3 inhibits CEBPA and SPI1.
- SPI1 has lost its interaction with CD14, ITGAM and FCGR1A.
- CEBPA has lost its interaction with PER2.
- NRAS activates PIK3CA group and BRAF/RAF1/ARAF.
- KRAS activates PIK3CA group and BRAF/RAF1/ARAF.
- RUNX1 has lost its interaction with CSF1R, MPO, CSF2 and IL3.
- RUNX1/RUNX1T1 inhibits CEBPA and SPI1.
- RUNX1/RUNX1T1 induces expression of JUP.
- JUP induces expression of CCND1, MYC and PPARD.
- JUP binds TCF7 group (TCF7, TCF7L1, TCF7L2, LEF1).
- SPI1 has lost its interaction with CSF1R.
- RARA/PML induces expression of CCNA1/CCNA2, JUP, RARA/ZBTB16 and MYC.
- RARA/PML inhibits SPI1.
- RARA/PML represses expression of CEBPE and BCL2A1.
- RARA/ZBTB16 induces expression of CCNA1/CCNA2 and JUP.
- RARA/ZBTB16 represses expression of DUSP6.

[Genes]
- PIK3CA (111521403): phosphatidylinositol 4,5-bisphosphate 3-kinase catalytic subunit alpha isoform [K00922; EC 2.7.1.153]
- PIK3CB (111523340): phosphatidylinositol 4,5-bisphosphate 3-kinase catalytic subunit beta isoform [K00922; EC 2.7.1.153]
- PIK3CD (111544647): phosphatidylinositol 4,5-bisphosphate 3-kinase catalytic subunit delta isoform isoform X1 [K00922; EC 2.7.1.153]
- BAD (111522294): bcl2-associated agonist of cell death [K02158]
- BCL2A1 (111527179): bcl-2-related protein A1 [K02162]
- NFKB1 (111547971): nuclear factor NF-kappa-B p105 subunit isoform X1 [K02580]
- TCF7 (111529175): transcription factor 7 isoform X1 [K02620]
- PER2 (111553762): period circadian protein 2 [K02633]
- PIK3R1 (111539891): phosphatidylinositol 3-kinase regulatory subunit alpha isoform X1 [K02649]
- PIK3R3 (111548774): phosphatidylinositol 3-kinase regulatory subunit gamma [K02649]
- PIK3R2 (111554247): phosphatidylinositol 3-kinase regulatory subunit beta [K02649]
- SOS1 (111545353): son of sevenless homolog 1 isoform X1 [K03099]
- SOS2 (111549528): son of sevenless homolog 2 isoform X1 [K03099]
- GRB2 (111542428): growth factor receptor-bound protein 2 [K04364]
- BRAF (111521522): serine/threonine-protein kinase B-raf isoform X1 [K04365; EC 2.7.11.1]
- RAF1 (111546904): RAF proto-oncogene serine/threonine-protein kinase isoform X1 [K04366; EC 2.7.11.1]
- MAP2K1 (111548354): dual specificity mitogen-activated protein kinase kinase 1 [K04368; EC 2.7.12.2]
- MAP2K2 (111521954): dual specificity mitogen-activated protein kinase kinase 2 [K04369; EC 2.7.12.2]
- MAPK3 (111525729): mitogen-activated protein kinase 3 isoform X1 [K04371; EC 2.7.11.24]
- MAPK1 (111530673): mitogen-activated protein kinase 1 [K04371; EC 2.7.11.24]
- MYC (111550563): myc proto-oncogene protein [K04377]
- CD14 (111528037): monocyte differentiation antigen CD14 [K04391]
- AKT1 (111538340): RAC-alpha serine/threonine-protein kinase [K04456; EC 2.7.11.1]
- AKT3 (111545216): RAC-gamma serine/threonine-protein kinase isoform X1 [K04456; EC 2.7.11.1]
- AKT2 (111554120): RAC-beta serine/threonine-protein kinase isoform X1 [K04456; EC 2.7.11.1]
- CHUK (111538794): inhibitor of nuclear factor kappa-B kinase subunit alpha isoform X1 [K04467; EC 2.7.11.10]
- TCF7L1 (111551134): transcription factor 7-like 1 [K04490]
- TCF7L2 (111538904): transcription factor 7-like 2 isoform X1 [K04491]
- LEF1 (111547880): lymphoid enhancer-binding factor 1 isoform X1 [K04492]
- CCND1 (111522272): G1/S-specific cyclin-D1 [K04503]
- PPARD (111542958): peroxisome proliferator-activated receptor delta isoform X1 [K04504]
- RPS6KB2 (111522215): ribosomal protein S6 kinase beta-2 isoform X2 [K04688; EC 2.7.11.1]
- 111537369: signal transducer and activator of transcription 3 isoform X1 [K04692]
- PIM1 (111542995): serine\/threonine-protein kinase pim-1 [K04702; EC 2.7.11.1]
- RELA (111522422): transcription factor p65 isoform X1 [K04735]
- IL3 (111527574): interleukin-3 [K04736]
- CSF1R (111552684): macrophage colony-stimulating factor 1 receptor [K05090; EC 2.7.10.1]
- KIT (111520450): mast/stem cell growth factor receptor Kit [K05091; EC 2.7.10.1]
- FLT3 (111540451): receptor-type tyrosine-protein kinase FLT3 isoform X1 [K05092; EC 2.7.10.1]
- CSF2 (111527561): granulocyte-macrophage colony-stimulating factor [K05427]
- ITGAM (111525626): integrin alpha-M isoform X1 [K06461]
- FCGR1A (111543589): high affinity immunoglobulin gamma Fc receptor I isoform X1 [K06498]
- CCNA1 (111540405): cyclin-A1 isoform X1 [K06627]
- CCNA2 (111546231): cyclin-A2 [K06627]
- MTOR (111526309): serine/threonine-protein kinase mTOR isoform X1 [K07203; EC 2.7.11.1]
- EIF4EBP1 (111544131): eukaryotic translation initiation factor 4E-binding protein 1 isoform X1 [K07205]
- IKBKB (111544093): inhibitor of nuclear factor kappa-B kinase subunit beta isoform X1 [K07209; EC 2.7.11.10]
- KRAS (111540622): GTPase KRas isoform X1 [K07827]
- NRAS (111549619): GTPase NRas [K07828]
- RUNX1 (111525572): runt-related transcription factor 1 isoform X1 [K08367]
- RARA (111537451): retinoic acid receptor alpha isoform X1 [K08527]
- PIM2 (111535711): serine\/threonine-protein kinase pim-2 [K08806; EC 2.7.11.1]
- ARAF (111536410): serine/threonine-protein kinase A-Raf isoform X1 [K08845; EC 2.7.11.1]
- CEBPA (111553915): CCAAT/enhancer-binding protein alpha [K09055]
- SPI1 (111544889): transcription factor PU.1 isoform X1 [K09438]
- CEBPE (111554760): CCAAT/enhancer-binding protein epsilon [K10051]
- RUNX1T1 (111549695): CBFA2/RNUX1 translocation partner 1 [K10053]
- PML (111526997): protein PML isoform X1 [K10054; EC 2.3.2.-]
- ZBTB16 (111540155): zinc finger and BTB domain-containing protein 16 [K10055]
- JUP (111537394): junction plakoglobin [K10056]
- MPO (111537628): myeloperoxidase [K10789; EC 1.11.2.2]
- STAT5A (111537370): signal transducer and activator of transcription 5A [K11223]
- STAT5B (111537374): signal transducer and activator of transcription 5B isoform X1 [K11224]
- DUSP6 (111549631): dual specificity protein phosphatase 6 isoform X1 [K21946; EC 3.1.3.16, 3.1.3.48]
